L-leucine biosynthesis in Raineya orbicola

Class: Amino-acid biosynthesis. Proteins placed by automatic annotation (unreviewed entries).

Sub-pathway: L-leucine from 3-methyl-2-oxobutanoate
Step 4 of 4: branched-chain-amino-acid transaminase (EC 2.6.1.42). Genes: Rain11_1327 (A0A2N3IH61)
  L-leucine + 2-oxoglutarate = 4-methyl-2-oxopentanoate + L-glutamate [RHEA:18321]
  L-valine + 2-oxoglutarate = 3-methyl-2-oxobutanoate + L-glutamate [RHEA:24813]
  L-isoleucine + 2-oxoglutarate = (S)-3-methyl-2-oxopentanoate + L-glutamate [RHEA:24801]
